# protease mediated signaling via protease-activated receptor 3

Organism: Heterocephalus glaber
Source: Rat Genome Database Pathway Ontology annotations
Evidence codes: ISO sequence orthology

Protease-activated receptor 3 (PAR3/F2RL2) is primarily a target of coagulation factor 2, thrombin, but other proteases can prompt or disarm it. PAR3 is thought to not signal autonomously and require heterodimerization with other PARs.

Genes annotated directly (2):
- F2rl2 (coagulation factor II thrombin receptor like 2): ISO PMID:27126649
- F2 (coagulation factor II, thrombin): ISO PMID:27126649

Identifier: PW:0002610
Parent terms: is a protease mediated signaling pathway
